Organism: Parapusillimonas granuli. Proteins placed by automatic annotation (unreviewed entries).

Sub-pathway: pyridoxal 5'-phosphate from pyridoxine 5'-phosphate
Step 1 of 1: pyridoxal 5'-phosphate synthase (EC 1.4.3.5). Genes: pdxH (H0A72_08925, A0A853FZD8)
  pyridoxine 5'-phosphate + O2 = pyridoxal 5'-phosphate + H2O2 [RHEA:15149]
  pyridoxamine 5'-phosphate + O2 + H2O = pyridoxal 5'-phosphate + H2O2 + NH4(+) [RHEA:15817]

Pathway: pyridoxal 5'-phosphate salvage (cofactor metabolism) in Parapusillimonas granuli.
